Organism: Fontibacillus panacisegetis. Proteins placed by automatic annotation (unreviewed entries).

Sub-pathway: 2-oxobutanoate from L-threonine
Step 1 of 1: threonine ammonia-lyase (EC 4.3.1.19). Genes: ilvA (SAMN04488542_11241, A0A1G7LRY4), ilvA (FHR92_000843, A0A7W3SQV3)
  L-threonine = 2-oxobutanoate + NH4(+) [RHEA:22108]

Sub-pathway: 2-oxobutanoate from pyruvate
Step 1 of 3: (R)-citramalate synthase (EC 2.3.3.21). Genes: SAMN04488542_114100 (A0A1G7MV31), FHR92_002813 (A0A7W3SU73)
  pyruvate + acetyl-CoA + H2O = (3R)-citramalate + CoA + H(+) [RHEA:19045]

Sub-pathway: L-isoleucine from 2-oxobutanoate
Step 1 of 4: acetolactate synthase (EC 2.2.1.6). Genes: SAMN04488542_10923 (A0A1G7K5P3), SAMN04488542_11867 (A0A1G7PE43), SAMN04488542_11868 (A0A1G7PEB6), FHR92_001449 (A0A7W3SRL4), FHR92_001450 (A0A7W3SRU0), FHR92_003910 (A0A7W3XTB6)
  2 pyruvate + H(+) = (2S)-2-acetolactate + CO2 [RHEA:25249]
Step 2 of 4: ketol-acid reductoisomerase (NADP(+)) (EC 1.1.1.86); ketol-acid reductoisomerase [NAD(P)(+)] (EC 1.1.1.383). Genes: ilvC (SAMN04488542_11866, A0A1G7PE90), ilvC (FHR92_001451, A0A7W3SRZ5)
  (2R)-2,3-dihydroxy-3-methylbutanoate + NADP(+) = (2S)-2-acetolactate + NADPH + H(+) [RHEA:22068]
  (2R,3R)-2,3-dihydroxy-3-methylpentanoate + NADP(+) = (S)-2-ethyl-2-hydroxy-3-oxobutanoate + NADPH + H(+) [RHEA:13493]
Step 3 of 4: dihydroxy-acid dehydratase (EC 4.2.1.9). Genes: ilvD (SAMN04488542_12172, A0A1G7Q9D1)
  (2R)-2,3-dihydroxy-3-methylbutanoate = 3-methyl-2-oxobutanoate + H2O [RHEA:24809]
  (2R,3R)-2,3-dihydroxy-3-methylpentanoate = (S)-3-methyl-2-oxopentanoate + H2O [RHEA:27694]
Step 3 of 4: dihydroxy-acid dehydratase (EC 4.2.1.9). Genes: ilvD (FHR92_003443, A0A7W3SVZ6)
  (2R,3R)-2,3-dihydroxy-3-methylpentanoate = (S)-3-methyl-2-oxopentanoate + H2O [RHEA:27694]
  (2R)-2,3-dihydroxy-3-methylbutanoate = 3-methyl-2-oxobutanoate + H2O [RHEA:24809]
Step 4 of 4: branched-chain-amino-acid transaminase (EC 2.6.1.42). Genes: FHR92_004331 (A0A7W3SXB3)
  L-leucine + 2-oxoglutarate = 4-methyl-2-oxopentanoate + L-glutamate [RHEA:18321]
  L-valine + 2-oxoglutarate = 3-methyl-2-oxobutanoate + L-glutamate [RHEA:24813]
  L-isoleucine + 2-oxoglutarate = (S)-3-methyl-2-oxopentanoate + L-glutamate [RHEA:24801]
Step 4 of 4: branched-chain-amino-acid transaminase (EC 2.6.1.42). Genes: SAMN04488542_11074 (A0A1G7KTU2)
  L-isoleucine + 2-oxoglutarate = (S)-3-methyl-2-oxopentanoate + L-glutamate [RHEA:24801]
  L-leucine + 2-oxoglutarate = 4-methyl-2-oxopentanoate + L-glutamate [RHEA:18321]
  L-valine + 2-oxoglutarate = 3-methyl-2-oxobutanoate + L-glutamate [RHEA:24813]
Step 4 of 4: branched-chain-amino-acid transaminase (EC 2.6.1.42). Genes: ilvE (SAMN04488542_1084, A0A1G7JKW4), ilvE (FHR92_005168, A0A7W3SYQ1)
  L-valine + 2-oxoglutarate = 3-methyl-2-oxobutanoate + L-glutamate [RHEA:24813]
  L-isoleucine + 2-oxoglutarate = (S)-3-methyl-2-oxopentanoate + L-glutamate [RHEA:24801]
  L-leucine + 2-oxoglutarate = 4-methyl-2-oxopentanoate + L-glutamate [RHEA:18321]

Pathway: L-isoleucine biosynthesis (amino-acid biosynthesis) in Fontibacillus panacisegetis.
